Organism: Operophtera brumata. Proteins placed by automatic annotation (unreviewed entries).

Sub-pathway: (S)-dihydroorotate from bicarbonate
Step 2 of 3: aspartate carbamoyltransferase (EC 2.1.3.2); carbamoyl-phosphate synthase (glutamine-hydrolyzing) (EC 6.3.5.5); dihydroorotase (EC 3.5.2.3); carbamoyl-phosphate synthase (ammonia) (EC 6.3.4.16); glutaminase (EC 3.5.1.2). Genes: OBRU01_05113 (A0A0L7LMV3)
  carbamoyl phosphate + L-aspartate = N-carbamoyl-L-aspartate + phosphate + H(+) [RHEA:20013]
  hydrogencarbonate + L-glutamine + 2 ATP + H2O = carbamoyl phosphate + L-glutamate + 2 ADP + phosphate + 2 H(+) [RHEA:18633]
  (S)-dihydroorotate + H2O = N-carbamoyl-L-aspartate + H(+) [RHEA:24296]
  hydrogencarbonate + NH4(+) + 2 ATP = carbamoyl phosphate + 2 ADP + phosphate + 2 H(+) [RHEA:18029]
  L-glutamine + H2O = L-glutamate + NH4(+) [RHEA:15889]

Sub-pathway: orotate from (S)-dihydroorotate (quinone route)
Step 1 of 1: dihydroorotate dehydrogenase (quinone) (EC 1.3.5.2). Genes: OBRU01_21685 (A0A0L7KQR1)
  (S)-dihydroorotate + a quinone = orotate + a quinol [RHEA:30187]

Not placed at a step:
Other members. Genes: OBRU01_09628 (A0A0L7LET4), OBRU01_06916 (A0A0L7LJ17)

Pathway: UMP biosynthesis via de novo pathway (pyrimidine metabolism) in Operophtera brumata.
